Organism: Pannonibacter tanglangensis. Proteins placed by automatic annotation (unreviewed entries).

Member: glucosamine-1-phosphate N-acetyltransferase (EC 2.3.1.157); UDP-N-acetylglucosamine diphosphorylase (EC 2.7.7.23). Genes: glmU (GWI72_05725, A0A7X5F0Y8)
  alpha-D-glucosamine 1-phosphate + acetyl-CoA = N-acetyl-alpha-D-glucosamine 1-phosphate + CoA + H(+) [RHEA:13725]
  N-acetyl-alpha-D-glucosamine 1-phosphate + UTP + H(+) = UDP-N-acetyl-alpha-D-glucosamine + diphosphate [RHEA:13509]
Member: UDP-3-O-(3-hydroxymyristoyl)glucosamine N-acyltransferase (EC 2.3.1.191). Genes: lpxD (GWI72_06780, A0A7X5J7X5)
  a UDP-3-O-[(3R)-3-hydroxyacyl]-alpha-D-glucosamine + a (3R)-hydroxyacyl-[ACP] = a UDP-2-N,3-O-bis[(3R)-3-hydroxyacyl]-alpha-D-glucosamine + holo-[ACP] + H(+) [RHEA:53836]

Pathway: LPS lipid A biosynthesis (bacterial outer membrane biogenesis) in Pannonibacter tanglangensis.
